5-methoxycarbonylmethyl-2-thiouridine-tRNA biosynthesis in Ignelater luminosus

Class: tRNA modification. Proteins placed by automatic annotation (unreviewed entries).

Member: tRNA carboxymethyluridine synthase (EC 2.3.1.311). Genes: ILUMI_03926 (A0A8K0GLP4)
  uridine(34) in tRNA + acetyl-CoA + S-adenosyl-L-methionine + H2O = 5-(carboxymethyl)uridine(34) in tRNA + 5'-deoxyadenosine + L-methionine + CoA + 2 H(+) [RHEA:61020]
Other members. Genes: ILUMI_24787 (A0A8K0C8H7), ILUMI_09946 (A0A8K0D842), ILUMI_00726 (A0A8K0DFX2), ILUMI_01073 (A0A8K0DJ62), ILUMI_27097 (A0A8K0FYB1), ILUMI_01607 (A0A8K0GH94), ILUMI_01893 (A0A8K0GLA8), ILUMI_00791 (A0A8K0GMT2)
